# SUMO1P1
Organism: Homo sapiens
Evidence: text mining, prediction, high-throughput screens or automatic expansion of pathway diagrams; not curated as such by hand
Identifier: G2XKQ0
Protein name: Small ubiquitin-related modifier 5

Text-mined or predicted regulation:
1. Transcription factors without a cited paper, each regulates transcription of SUMO1P1: ADNP, AHR, BACH2, EPAS1, ESRRA, ETV6, FOXM1, FOXO1, HNF1B, HOXA9, LYL1, MEF2A, MYB, NCOA1, NCOA2, NCOA3, NR5A2, PGR, RBPJ, SMAD3, TCF7, TEAD4, TFAP2A, ZNF384 [ReMap, DoRothEA confidence D]; CEBPA, ETS1, FOS, FOXA1, FOXP1, GATA2, HNF4A, MITF, PRDM14, RUNX1, STAT1, TP53 [PAZAR, DoRothEA confidence D]; CTCF [ENCODE-proximal, PAZAR, DoRothEA confidence D]; ESR1, GATA3, TFAP2C [PAZAR, ReMap, DoRothEA confidence B]; MYC [ENCODE-proximal]